Organism: Spiroplasma apis B31. Proteins placed by automatic annotation (unreviewed entries).

Sub-pathway: D-glyceraldehyde 3-phosphate and glycerone phosphate from D-glucose
Step 2 of 4: glucose-6-phosphate isomerase (EC 5.3.1.9). Genes: pgi (SAPIS_v1c07640, V5RJ78)
  alpha-D-glucose 6-phosphate = beta-D-fructose 6-phosphate [RHEA:11816]
Step 3 of 4: 6-phosphofructokinase (EC 2.7.1.11). Genes: pfkA (SAPIS_v1c01810, V5RH97)
  beta-D-fructose 6-phosphate + ATP = beta-D-fructose 1,6-bisphosphate + ADP + H(+) [RHEA:16109]

Sub-pathway: D-glyceraldehyde 3-phosphate from glycerone phosphate
Step 1 of 1: triose-phosphate isomerase (EC 5.3.1.1). Genes: tpiA (SAPIS_v1c01450, V5RIT8)
  D-glyceraldehyde 3-phosphate = dihydroxyacetone phosphate [RHEA:18585]

Sub-pathway: pyruvate from D-glyceraldehyde 3-phosphate
Step 2 of 5: phosphoglycerate kinase (EC 2.7.2.3). Genes: pgk (SAPIS_v1c08500, V5RLI1)
  (2R)-3-phosphoglycerate + ATP = (2R)-3-phospho-glyceroyl phosphate + ADP [RHEA:14801]
Step 3 of 5: phosphoglycerate mutase (2,3-diphosphoglycerate-dependent) (EC 5.4.2.11); phosphoglycerate mutase (2,3-diphosphoglycerate-independent) (EC 5.4.2.12). Genes: pgm (SAPIS_v1c01470, V5RHS6)
  (2R)-2-phosphoglycerate = (2R)-3-phosphoglycerate [RHEA:15901]
Step 4 of 5: phosphopyruvate hydratase (EC 4.2.1.11). Genes: eno (SAPIS_v1c01770, V5RHV3)
  (2R)-2-phosphoglycerate = phosphoenolpyruvate + H2O [RHEA:10164]
Step 5 of 5: pyruvate kinase (EC 2.7.1.40). Genes: pyk2 (SAPIS_v1c01910, V5RHA5), pyk1 (SAPIS_v1c01820, V5RHV8)
  pyruvate + ATP = phosphoenolpyruvate + ADP + H(+) [RHEA:18157]

Pathway: glycolysis (carbohydrate degradation) in Spiroplasma apis B31.
